# Lysine degradation - Vollenhovia emeryi
KEGG pathway vem00310
Organism: Vollenhovia emeryi (Eukaryotes > Animals > Insects > Hymenoptera)
The steps and any description are KEGG's general ones. This genome's genes are matched to them by orthology.
Class: Metabolism > Amino acid metabolism

## Lysine degradation, lysine => saccharopine => acetoacetyl-CoA (module M00032, partly present)
(1) L-Lysine => N6-(L-1,3-Dicarboxypropyl)-L-lysine. N6-(L-1,3-Dicarboxypropyl)-L-lysine + NADP+ + H2O <=> L-Lysine + 2-Oxoglutarate + NADPH + H+ (R00716, EC 1.5.1.8). Catalysed by alpha-aminoadipic semialdehyde synthase: LKRSDH (105559362).
(2) N6-(L-1,3-Dicarboxypropyl)-L-lysine <=> L-2-Aminoadipate 6-semialdehyde. N6-(L-1,3-Dicarboxypropyl)-L-lysine + NAD+ + H2O <=> L-Glutamate + L-2-Aminoadipate 6-semialdehyde + NADH + H+ (R02313, EC 1.5.1.9). Catalysed by alpha-aminoadipic semialdehyde synthase: LKRSDH.
(3) L-2-Aminoadipate 6-semialdehyde => L-2-Aminoadipate. L-2-Aminoadipate 6-semialdehyde + NAD+ + H2O <=> L-2-Aminoadipate + NADH + H+ (R03102, EC 1.2.1.31). Catalysed by aldehyde dehydrogenase family 7 member A1: Aldh7A1 (105566549). Alternatively: L-2-Aminoadipate 6-semialdehyde + NADP+ + H2O <=> L-2-Aminoadipate + NADPH + H+ (R03103, EC 1.2.1.31). Catalysed by aldehyde dehydrogenase family 7 member A1: Aldh7A1.
(4) L-2-Aminoadipate <=> 2-Oxoadipate. L-2-Aminoadipate + 2-Oxoglutarate <=> 2-Oxoadipate + L-Glutamate (R01939, EC 2.6.1.39). Catalysed by kynurenine/2-aminoadipate aminotransferase: 105563572.
(5) 2-Oxoadipate + Enzyme N6-(lipoyl)lysine => [Dihydrolipoyllysine-residue succinyltransferase] S-glutaryldihydrolipoyllysine. 2-Oxoadipate + Enzyme N6-(lipoyl)lysine <=> [Dihydrolipoyllysine-residue succinyltransferase] S-glutaryldihydrolipoyllysine + CO2 (R01940, EC 1.2.4.-). Catalysed by 2-oxoadipate dehydrogenase E1 component: 105564292. Alternatively: 2-Oxoadipate + Thiamin diphosphate <=> 4-Carboxy-1-hydroxybutyryl-ThPP + CO2 (R13166, EC 1.2.4.-). Catalysed by 2-oxoadipate dehydrogenase E1 component: 105564292. Then: 4-Carboxy-1-hydroxybutyryl-ThPP + Enzyme N6-(lipoyl)lysine <=> [Dihydrolipoyllysine-residue succinyltransferase] S-glutaryldihydrolipoyllysine + Thiamin diphosphate (R13167, EC 1.2.4.-). Catalysed by 2-oxoadipate dehydrogenase E1 component: 105564292.
(6) [Dihydrolipoyllysine-residue succinyltransferase] S-glutaryldihydrolipoyllysine => Glutaryl-CoA. Reaction R02571. No gene is listed for this step.
- Alternative to steps 5-6: 2-Oxoadipate => Glutaryl-CoA. 2-Oxoadipate + CoA + NAD+ <=> Glutaryl-CoA + CO2 + NADH + H+ (R01933, EC 1.2.1.-). Catalysed by dihydrolipoyl dehydrogenase: 105558479, 105563690; 2-oxoadipate dehydrogenase E1 component: 105564292.
(7) New starting compound: Enzyme N6-(dihydrolipoyl)lysine => Enzyme N6-(lipoyl)lysine. Enzyme N6-(dihydrolipoyl)lysine + NAD+ <=> Enzyme N6-(lipoyl)lysine + NADH + H+ (R07618, EC 1.8.1.4). Catalysed by dihydrolipoyl dehydrogenase: 105558479, 105563690.
(8) From the product of step 6: Glutaryl-CoA => Crotonoyl-CoA. Glutaryl-CoA + Electron-transferring flavoprotein <=> Crotonoyl-CoA + Reduced electron-transferring flavoprotein + CO2 (R02488, EC 1.3.8.6). Catalysed by glutaryl-CoA dehydrogenase: 105567483.
(9) Crotonoyl-CoA => (S)-3-Hydroxybutanoyl-CoA. (S)-3-Hydroxybutanoyl-CoA <=> Crotonoyl-CoA + H2O (R03026, EC 4.2.1.17). Catalysed by enoyl-CoA hydratase: Echs1 (105562654); enoyl-CoA hydratase / long-chain 3-hydroxyacyl-CoA dehydrogenase: Mtpalpha (105567443).
(10) (S)-3-Hydroxybutanoyl-CoA <=> Acetoacetyl-CoA. Reaction R01975. No gene is listed for this step.

## Further reactions
- Acetoacetyl-CoA => Acetyl-CoA. 2 Acetyl-CoA <=> CoA + Acetoacetyl-CoA (R00238, EC 2.3.1.9). Catalysed by acetyl-CoA C-acetyltransferase: Acat1 (105567057), Acat2 (105568796).
- Protein lysine => Procollagen 5-hydroxy-L-lysine. Protein lysine + 2-Oxoglutarate + Oxygen <=> Procollagen 5-hydroxy-L-lysine + Succinate + CO2 (R03376, EC 1.14.11.4). Catalysed by procollagen-lysine,2-oxoglutarate 5-dioxygenase, invertebrate: Plod (105567368).
- Procollagen 5-hydroxy-L-lysine => 5-(D-Galactosyloxy)-L-lysine-procollagen. UDP-alpha-D-galactose + Procollagen 5-hydroxy-L-lysine <=> UDP + 5-(D-Galactosyloxy)-L-lysine-procollagen (R03380, EC 2.4.1.50). Catalysed by collagen beta-1,O-galactosyltransferase: 105567313.
- L-Hydroxylysine => 5-Phosphooxy-L-lysine. GTP + L-Hydroxylysine <=> GDP + 5-Phosphooxy-L-lysine (R03378, EC 2.7.1.81). Catalysed by hydroxylysine kinase: 105568360.
- Protein lysine => Protein N6-methyl-L-lysine. Protein lysine + S-Adenosyl-L-methionine <=> Protein N6-methyl-L-lysine + S-Adenosyl-L-homocysteine (R03875, EC 2.1.1.354, 2.1.1.355, 2.1.1.356, 2.1.1.357, 2.1.1.359, 2.1.1.360, 2.1.1.361, 2.1.1.367, 2.1.1.60). Catalysed by [histone H3]-lysine9 N-methyltransferase (ecotropic virus integration site 1 protein): 105565473; [histone H3]-lysine4 N-trimethyltransferase ASH1L: ash1 (105562965); [histone H3]-lysine4 N-trimethyltransferase MLL3: 105560415; [histone H3]-lysine4 N-trimethyltransferase MLL5: upSET (105569474); [histone H3]-lysine9 N-trimethyltransferase SUV39H: Su(var)3-9 (105564456); [histone H3]-lysine9 N-trimethyltransferase EHMT: G9a (105568512); [histone H3]-lysine4 N-trimethyltransferase SETD1: Set1 (105567661); [histone H3]-lysine36 N-trimethyltransferase: Set2 (105570676); [histone H3]-lysine4/36 N-trimethyltransferase SMYD: Smyd3 (105566361); [histone H3]-lysine79 N-trimethyltransferase: gpp (105557690); [histone H4]-lysine20 N-methyltransferase SETD8: Set8 (105560777); [histone H3]-lysine27 N-trimethyltransferase EZH2: E(z) (105559070); calmodulin-lysine N-methyltransferase: 105560486.
- Protein N6-methyl-L-lysine => Protein N6,N6-dimethyl-L-lysine. S-Adenosyl-L-methionine + Protein N6-methyl-L-lysine <=> S-Adenosyl-L-homocysteine + Protein N6,N6-dimethyl-L-lysine (R04866, EC 2.1.1.354, 2.1.1.355, 2.1.1.356, 2.1.1.357, 2.1.1.359, 2.1.1.360, 2.1.1.362, 2.1.1.60). Catalysed by [histone H3]-lysine4 N-trimethyltransferase ASH1L: ash1; [histone H3]-lysine4 N-trimethyltransferase MLL3: 105560415; [histone H3]-lysine4 N-trimethyltransferase MLL5: upSET; [histone H3]-lysine9 N-trimethyltransferase SUV39H: Su(var)3-9; [histone H3]-lysine9 N-trimethyltransferase EHMT: G9a; [histone H3]-lysine4 N-trimethyltransferase SETD1: Set1; [histone H3]-lysine36 N-trimethyltransferase: Set2; [histone H3]-lysine4/36 N-trimethyltransferase SMYD: Smyd3; [histone H3]-lysine79 N-trimethyltransferase: gpp; [histone H4]-N-methyl-L-lysine20 N-methyltransferase: Hmt4-20 (105568890); [histone H3]-lysine27 N-trimethyltransferase EZH2: E(z); calmodulin-lysine N-methyltransferase: 105560486.
- Protein N6,N6-dimethyl-L-lysine => Protein N6,N6,N6-trimethyl-L-lysine. S-Adenosyl-L-methionine + Protein N6,N6-dimethyl-L-lysine <=> S-Adenosyl-L-homocysteine + Protein N6,N6,N6-trimethyl-L-lysine (R04867, EC 2.1.1.354, 2.1.1.355, 2.1.1.356, 2.1.1.359, 2.1.1.360, 2.1.1.366, 2.1.1.60). Catalysed by [histone H3]-lysine4 N-trimethyltransferase ASH1L: ash1; [histone H3]-lysine4 N-trimethyltransferase MLL3: 105560415; [histone H3]-lysine4 N-trimethyltransferase MLL5: upSET; [histone H3]-lysine9 N-trimethyltransferase SUV39H: Su(var)3-9; [histone H3]-lysine9 N-trimethyltransferase EHMT: G9a; [histone H3]-N6,N6-dimethyl-lysine9 N-methyltransferase: egg (105561499); [histone H3]-lysine4 N-trimethyltransferase SETD1: Set1; [histone H3]-lysine36 N-trimethyltransferase: Set2; [histone H3]-lysine4/36 N-trimethyltransferase SMYD: Smyd3; [histone H3]-lysine79 N-trimethyltransferase: gpp; [histone H3]-lysine27 N-trimethyltransferase EZH2: E(z); calmodulin-lysine N-methyltransferase: 105560486.
- 4-Trimethylammoniobutanal => 4-Trimethylammoniobutanoate. 4-Trimethylammoniobutanal + NAD+ + H2O <=> 4-Trimethylammoniobutanoate + NADH + H+ (R03283, EC 1.2.1.3). Catalysed by aldehyde dehydrogenase (NAD+): Aldh (105561177), 105563591; aldehyde dehydrogenase family 7 member A1: Aldh7A1.
